Purine metabolism in Halorubrum lacusprofundi ATCC 49239
Subsystem of KBase model GCF_000022205.1, a genome-scale metabolic model of Halorubrum lacusprofundi ATCC 49239. It holds 36 reactions and 29 genes.
The model file names no subsystems; reactions are grouped by the subsystem or pathway that their identifiers have in BiGG, VMH, KEGG or MetaCyc, so a group may be only a fragment of its pathway.

1. ATP:AMP phosphotransferase, EC 2.7.4.3
   ATP + AMP + H+ <-> 2 ADP  (cytosol)
   Genes: HLAC_RS09505
   KEGG R00127

2. 1-(5-Phospho-D-ribosyl)-5-amino-4-imidazolecarboxylate carboxy-lyase, EC 4.1.1.21
   H+ + 5'-Phosphoribosyl-4-carboxy-5-aminoimidazole -> CO2 + AIR  (cytosol)
   Genes: (purE [HLAC_RS03485] and purK [HLAC_RS03470]) or purK [HLAC_RS03470] or purE [HLAC_RS03485]
   KEGG R04209

3. 2-(Formamido)-N1-(5-phosphoribosyl)acetamidine cyclo-ligase (ADP-forming), EC 6.3.3.1
   ATP + 5'-Phosphoribosylformylglycinamidine <-> ADP + Phosphate + H+ + AIR  (cytosol)
   Genes: purM [HLAC_RS04270]
   KEGG R04208

4. 2'-Deoxyguanosine 5'-monophosphate phosphohydrolase, EC 3.1.3.5
   H2O + dGMP -> Phosphate + Deoxyguanosine  (cytosol)
   Genes: HLAC_RS09150
   KEGG R01968

5. rxn04457
   5-Hydroxy-2-oxo-4-ureido-2,5-dihydro-1H-imidazole-5-carboxylate -> CO2 + (R)-Allantoin  (cytosol)
   KEGG R06605

6. AMP:diphosphate phospho-D-ribosyltransferase, EC 2.4.2.7, 2.4.2.8
   PRPP + Adenine -> PPi + AMP + H+  (cytosol)
   Genes: hpt [HLAC_RS05530]
   KEGG R00190

7. 5-phosphoribosylamine:diphosphate phospho-alpha-D-ribosyltransferase (glutamate-amidating), EC 2.4.2.14
   H2O + L-Glutamine + PRPP -> PPi + L-Glutamate + H+ + 5-Phosphoribosylamine  (cytosol)
   Genes: purF [HLAC_RS07315]
   KEGG R01072

8. 5-Phospho-D-ribosylamine:glycine ligase (ADP-forming), EC 6.3.4.13
   ATP + Glycine + 5-Phosphoribosylamine -> ADP + Phosphate + H+ + GAR  (cytosol)
   Genes: purD [HLAC_RS06415] and HLAC_RS07705
   KEGG R04144

9. 10-Formyltetrahydrofolate:5'-phosphoribosylglycinamide formyltransferase, EC 2.1.2.2
   10-Formyltetrahydrofolate + GAR -> H+ + Tetrahydrofolate + N-Formyl-GAR  (cytosol)
   KEGG R04325

10. 10-Formyltetrahydrofolate:5'-phosphoribosyl-5-amino-4-imidazolecarboxamide formyltransferase, EC 2.1.2.3
   10-Formyltetrahydrofolate + AICAR <-> Tetrahydrofolate + FAICAR  (cytosol)
   Genes: purN [HLAC_RS04565]
   KEGG R04560

11. IMP 1,2-hydrolase (decyclizing), EC 2.1.2.3, 3.5.4.10
   H2O + IMP <-> FAICAR  (cytosol)
   Genes: purN [HLAC_RS04565] or HLAC_RS13430
   KEGG R01127

12. 5'-Phosphoribosylformylglycinamide:L-glutamine amido-ligase (ADP-forming), EC 6.3.5.3
   H2O + ATP + L-Glutamine + N-Formyl-GAR -> ADP + Phosphate + L-Glutamate + H+ + 5'-Phosphoribosylformylglycinamidine  (cytosol)
   Genes: purS [HLAC_RS06195] and purQ [HLAC_RS06190] and purL [HLAC_RS02340]
   KEGG R04463

13. ATP:GDP phosphotransferase, EC 2.7.4.6
   ATP + GDP <-> ADP + GTP  (cytosol)
   Genes: ndk [HLAC_RS09170]
   KEGG R00330

14. Adenosine 5'-monophosphate phosphohydrolase, EC 3.1.3.5
   H2O + AMP -> Phosphate + Adenosine  (cytosol)
   Genes: HLAC_RS09150
   KEGG R00183

15. IMP:L-aspartate ligase (GDP-forming), EC 6.3.4.4
   GTP + L-Aspartate + IMP -> Phosphate + GDP + 2 H+ + Adenylosuccinate  (cytosol)
   Genes: HLAC_RS06555
   KEGG R01135

16. N6-(1,2-dicarboxyethyl)AMP AMP-lyase (fumarate-forming), EC 4.3.2.2
   Adenylosuccinate <-> AMP + Fumarate  (cytosol)
   Genes: purB [HLAC_RS04560]
   KEGG R01083

17. 1-(5'-Phosphoribosyl)-5-amino-4-(N-succinocarboxamide)-imidazole AMP-lyase, EC 4.3.2.2
   SAICAR <-> H+ + Fumarate + AICAR  (cytosol)
   Genes: purB [HLAC_RS04560]
   KEGG R04559

18. Inosine 5'-monophosphate phosphohydrolase, EC 3.1.3.5, 3.1.3.99
   H2O + IMP -> Phosphate + Inosine  (cytosol)
   Genes: HLAC_RS09150
   KEGG R01126

19. GMP:diphosphate 5-phospho-alpha-D-ribosyltransferase, EC 2.4.2.22, 2.4.2.7, 2.4.2.8
   PRPP + Guanine -> PPi + H+ + GMP  (cytosol)
   Genes: HLAC_RS02135
   KEGG R01229

20. Guanosine 5'-monophosphate phosphohydrolase, EC 3.1.3.5
   H2O + GMP -> Phosphate + Guanosine  (cytosol)
   Genes: HLAC_RS09150
   KEGG R01227

21. ATP:GMP phosphotransferase, EC 2.7.4.8
   ATP + H+ + GMP -> ADP + GDP  (cytosol)
   KEGG R00332

22. 1-(5-Phosphoribosyl)-5-amino-4-carboxyimidazole:L-aspartate ligase (ADP-forming), EC 6.3.2.6
   ATP + L-Aspartate + 5'-Phosphoribosyl-4-carboxy-5-aminoimidazole -> ADP + Phosphate + H+ + SAICAR  (cytosol)
   Genes: HLAC_RS08455
   KEGG R04591

23. XMP:pyrophosphate phosphoribosyltransferase, EC 2.4.2.22, 2.4.2.8
   PRPP + XAN -> PPi + H+ + XMP  (cytosol)
   Genes: HLAC_RS02135
   KEGG R02142

24. Xanthosine 5'-phosphate phosphohydrolase, EC 3.1.3.5
   H2O + XMP -> Phosphate + Xanthosine  (cytosol)
   Genes: HLAC_RS09150
   KEGG R02719

25. IMP:NAD+ oxidoreductase, EC 1.1.1.205
   H2O + NAD + IMP <-> NADH + H+ + XMP  (cytosol)
   Genes: guaB [HLAC_RS05990] and HLAC_RS08770 and HLAC_RS04620
   KEGG R01130

26. Xanthosine-5'-phosphate:L-glutamine amido-ligase (AMP-forming), EC 6.3.5.2
   H2O + ATP + L-Glutamine + XMP -> PPi + AMP + L-Glutamate + 3 H+ + GMP  (cytosol)
   KEGG R01231

27. ATP:IDP phosphotransferase, EC 2.7.4.6
   ATP + IDP <-> ADP + ITP  (cytosol)
   Genes: ndk [HLAC_RS09170]
   KEGG R00722

28. ADPribose ribophosphohydrolase, EC 3.6.1.-, 3.6.1.13, 3.6.1.21
   H2O + ADPribose -> AMP + 2 H+ + ribose-5-phosphate  (cytosol)
   Genes: HLAC_RS12255 and HLAC_RS00460
   KEGG R01054_C00117xC03736

29. 2'-Deoxyadenosine 5'-diphosphate:oxidized-thioredoxin 2'-oxidoreductase, EC 1.17.4.1
   ADP + trdrd -> H2O + dADP + trdox  (cytosol)
   Genes: HLAC_RS14540 or HLAC_RS14535
   KEGG R02017

30. ATP:dAMP phosphotransferase, EC 2.7.4.11, 2.7.4.3
   ATP + H+ + dAMP <-> ADP + dADP  (cytosol)
   Genes: HLAC_RS09505
   KEGG R01547

31. ATP:dADP phosphotransferase, EC 2.7.4.6
   ATP + dADP <-> ADP + dATP  (cytosol)
   Genes: ndk [HLAC_RS09170]
   KEGG R01137

32. ATP:sulfate adenylyltransferase, EC 2.7.7.4
   ATP + Sulfate <-> PPi + APS  (cytosol)
   Genes: HLAC_RS05470
   KEGG R00529

33. ATP diphosphate-lyase (cyclizing; 3',5'-cyclic-AMP-forming), EC 4.6.1.1
   ATP -> PPi + H+ + cAMP  (cytosol)
   Genes: (HLAC_RS16465 and cyaB [HLAC_RS03985]) or (HLAC_RS16465 and cyaB [HLAC_RS03985])
   KEGG R00089

34. 2'-Deoxyadenosine 5'-monophosphate phosphohydrolase, EC 3.1.3.5
   H2O + dAMP -> Phosphate + Deoxyadenosine  (cytosol)
   Genes: HLAC_RS09150
   KEGG R02088

35. 2'-Deoxyguanosine 5'-diphosphate:oxidized-thioredoxin 2'-oxidoreductase, EC 1.17.4.1
   GDP + trdrd -> H2O + dGDP + trdox  (cytosol)
   Genes: HLAC_RS14540 or HLAC_RS14535
   KEGG R02019

36. ATP:dGDP phosphotransferase, EC 2.7.4.6
   ATP + dGDP <-> ADP + dGTP  (cytosol)
   Genes: ndk [HLAC_RS09170]
   KEGG R01857

Genes: purB, HLAC_RS09505, HLAC_RS09150, purE, purK, hpt, purF, ndk, HLAC_RS06555, HLAC_RS02135, HLAC_RS08455, purN, HLAC_RS13430, HLAC_RS12255, HLAC_RS00460, purD, HLAC_RS07705, HLAC_RS14540, HLAC_RS14535, HLAC_RS05470, HLAC_RS16465, cyaB, purM, guaB, HLAC_RS08770, HLAC_RS04620, purS, purQ, purL